Organism: Tindallia magadiensis. Proteins placed by automatic annotation (unreviewed entries).

Member: phenylacetate--CoA ligase (EC 6.2.1.30). Genes: SAMN05192551_101652 (A0A1I3B8H7)
  2-phenylacetate + ATP + CoA = phenylacetyl-CoA + AMP + diphosphate [RHEA:20956]

Pathway: phenylacetate degradation (aromatic compound metabolism) in Tindallia magadiensis.
